Organism: Glycomyces buryatensis. Proteins placed by automatic annotation (unreviewed entries).

Sub-pathway: 7,8-diaminononanoate from 8-amino-7-oxononanoate (SAM route)
Step 1 of 1: adenosylmethionine--8-amino-7-oxononanoate transaminase (EC 2.6.1.62). Genes: bioA (FAB82_17930, A0A4S8Q803)
  (8S)-8-amino-7-oxononanoate + S-adenosyl-L-methionine = S-adenosyl-4-methylsulfanyl-2-oxobutanoate + (7R,8S)-7,8-diammoniononanoate [RHEA:16861]

Sub-pathway: biotin from 7,8-diaminononanoate
Step 1 of 2: dethiobiotin synthase (EC 6.3.3.3). Genes: bioD (FAB82_17940, A0A4S8Q5E4)
  (7R,8S)-7,8-diammoniononanoate + CO2 + ATP = (4R,5S)-dethiobiotin + ADP + phosphate + 3 H(+) [RHEA:15805]
Step 2 of 2: biotin synthase (EC 2.8.1.6). Genes: bioB (FAB82_20610, A0A4V4HR98)
  (4R,5S)-dethiobiotin + (sulfur carrier)-SH + 2 reduced [2Fe-2S]-[ferredoxin] + 2 S-adenosyl-L-methionine = (sulfur carrier)-H + biotin + 2 5'-deoxyadenosine + 2 L-methionine + 2 oxidized [2Fe-2S]-[ferredoxin] [RHEA:22060]

Pathway: biotin biosynthesis (cofactor biosynthesis) in Glycomyces buryatensis.
